Target: FAM222B
Organism: Homo sapiens
Evidence: text mining, prediction, high-throughput screens or automatic expansion of pathway diagrams; not curated as such by hand
Identifier: Q8WU58
Protein name: Protein FAM222B

Text-mined or predicted regulation:
1. Transcription factors without a cited paper, each regulates transcription of FAM222B: CEBPA, CTCF, ETS1, FOS, GATA2, GATA3, MITF, STAT1, ZNF263 [PAZAR, DoRothEA confidence D]; EGR1 [PAZAR, ReMap, DoRothEA confidence B]; GABPA, IRF2, IRF3, KLF5, NFYA, NFYB, POU5F1, RARA, SIX5, SOX10, SOX9, SP2, SP4, STAT5B, TBP, ZNF384 [ReMap, DoRothEA confidence D]; MAFF, MAFK [ENCODE-proximal]; NRF1 [ENCODE-proximal, HOCOMOCO, JASPAR, ReMap, DoRothEA confidence C]